D-glucarate degradation in Thioclava dalianensis

Class: Carbohydrate acid metabolism. Proteins placed by automatic annotation (unreviewed entries).

Sub-pathway: 2,5-dioxopentanoate from D-glucarate
Step 2 of 2: 5-dehydro-4-deoxyglucarate dehydratase (EC 4.2.1.41). Genes: DL1_07870 (A0A074U2V6)
  5-dehydro-4-deoxy-D-glucarate + H(+) = 2,5-dioxopentanoate + CO2 + H2O [RHEA:24608]
